Organism: Pisum sativum
Source: MapMan bin assignment (PLAZA 5.0)

LRR-domain (6):
Psat7g168680, Psat6g205760, Psat1g038280, Psat0s5396g0080, Psat6g096440, Psat7g013960

Glycosylation (8):
Psat0s1369g0120, Psat0s4054g0040, Psat1g083400, Psat2g145280, Psat4g107640, Psat5g191640, Psat6g007360, Psat6g064600

MapMan bin: Cell wall organisation > cell wall proteins > hydroxyproline-rich glycoprotein activities > extensin activities
Identifier: 21.4.1.3
Parent bin: Cell wall organisation > cell wall proteins > hydroxyproline-rich glycoprotein activities
Child terms with annotated genes: Cell wall organisation > cell wall proteins > hydroxyproline-rich glycoprotein activities > extensin activities > LRR-domain extensin (6); Cell wall organisation > cell wall proteins > hydroxyproline-rich glycoprotein activities > extensin activities > extensin glycosylation (8)
